One subsystem of EMBL GEMs Thalassobaculum salexigens DSM 19539, a genome-scale metabolic model of Thalassobaculum salexigens DSM 19539: 57 reactions and 30 genes.
The model file names no subsystems; reactions are grouped by the subsystem or pathway that their identifiers have in BiGG, VMH, KEGG or MetaCyc, so a group may be only a fragment of its pathway.

- D-Arabinose 5-phosphate + H2O + Phosphoenolpyruvate => 3-Deoxy-D-manno-octulosonate 8-phosphate + Phosphate in the cytosol. 3-deoxy -D-manno-octulosonic -acid 8-phosphate synthase (EC 2.5.1.55), encoded by WP_028794861.1.
- H2O + 3-Deoxy-D-manno-octulosonate 8-phosphate => 3-Deoxy-D-manno-2-octulosonate + Phosphate in the cytosol. 3-deoxy-manno-octulosonate-8-phosphatase (EC 3.1.3.45), no gene assigned.
- CTP + 3-Deoxy-D-manno-2-octulosonate => CMP-3-deoxy-D-manno-octulosonate + Diphosphate in the cytosol. 3-deoxy-manno-octulosonate cytidylyltransferase (EC 2.7.7.38), encoded by WP_028795776.1.
- CMP-3-deoxy-D-manno-octulosonate + 2,3,2'3'-Tetrakis(beta-hydroxymyristoyl)-D-glucosaminyl-1,6-beta-D-glucosamine 1,4'-bisphosphate => CMP + H+ + KDO-lipid IV(A) in the cytosol. 3-deoxy-D-manno-octulosonic acid transferase (EC 2.4.99.12), encoded by WP_028796351.1.
- CMP-3-deoxy-D-manno-octulosonate + KDO-lipid IV(A) => CMP + H+ + KDO(2)-lipid IV(A) in the cytosol. 3-deoxy-D-manno-octulosonic acid transferase (EC 2.4.99.13), encoded by WP_028796351.1.
- Dodecanoyl-ACP (n-C12:0ACP) + KDO(2)-lipid IV(A) => Acyl carrier protein + KDO(2)-lipid IV(A) with laurate in the cytosol. Endotoxin Synthesis (lauroyl transferase) (EC 2.3.1.241), encoded by WP_038014009.1.
- (R)-3-Hydroxytetradecanoyl-[acyl-carrier protein] + UDP-N-acetyl-D-glucosamine <=> Acyl carrier protein + UDP-3-O-(3-hydroxytetradecanoyl)-N-acetylglucosamine in the cytosol. UDP-N-acetylglucosamine acyltransferase (EC 2.3.1.129), encoded by WP_028794592.1 or (WP_028792615.1 and WP_028794592.1).
- (R)-3-Hydroxytetradecanoyl-[acyl-carrier protein] + UDP-2-N-acetylglucose-2,3-diamine <=> Acyl carrier protein + H+ + UDP-3-N-(3-hydroxytetradecanoyl)-2-N-acetylglucosediamine in the cytosol. UDP-2-N-acetylglucose-2,3-diamine acyltransferase, encoded by WP_028794592.1.
- H2O + UDP-3-N-(3-hydroxytetradecanoyl)-2-N-acetylglucosediamine => Acetate + UDP-3-N-(3-hydroxytetradecanoyl)-glucose-2,3-diamine in the cytosol. UDP-3-N-2-N-acetylglucosediamine deacetylase, no gene assigned.
- (R)-3-Hydroxytetradecanoyl-[acyl-carrier protein] + UDP-3-N-(3-hydroxytetradecanoyl)-glucose-2,3-diamine => Acyl carrier protein + H+ + UDP-2,3-bis(3-hydroxytetradecanoyl)glucosediamine in the cytosol. UDP-3-N-(3-hydroxymyristoyl)glucosediamine 2-N-acyltransferase, encoded by WP_028794590.1.
- 2,3-Bis(3-hydroxytetradecanoyl)-beta-D-glucosediamine 1-phosphate + UDP-2,3-bis(3-hydroxytetradecanoyl)glucosediamine => H+ + UDP + Lipid A Disaccharide (glucosediaminyl) in the cytosol. Lipid A disaccaride synthase (glucosediaminyl), encoded by WP_028794594.1.
- ATP + Lipid A Disaccharide (glucosediaminyl) => ADP + H+ + 2,3,2'3'-Tetrakis(beta-hydroxymyristoyl)-D-glucosaminyl-1,6-beta-D-glucosediaminyl 1,4'-bisphosphate in the cytosol. Tetraacyldisaccharide 4'kinase (glucosediaminyl), encoded by WP_028796350.1.
- CMP-3-deoxy-D-manno-octulosonate + 2,3,2'3'-Tetrakis(beta-hydroxymyristoyl)-D-glucosaminyl-1,6-beta-D-glucosediaminyl 1,4'-bisphosphate => CMP + H+ + KDO-lipid IV(A) (glucosediaminyl) in the cytosol. 3-deoxy-D-manno-octulosonic acid transferase (glucosediaminyl), encoded by WP_028796351.1.
- CMP-3-deoxy-D-manno-octulosonate + KDO-lipid IV(A) (glucosediaminyl) => CMP + H+ + KDO(2)-lipid IV(A) (glucosediaminyl) in the cytosol. 3-deoxy-D-manno-octulosonic acid transferase (glucosediaminyl), encoded by WP_028796351.1.
- Dodecanoyl-ACP (n-C12:0ACP) + KDO(2)-lipid IV(A) (glucosediaminyl) => Acyl carrier protein + KDO(2)-lipid IV(A) with laurate (glucosediaminyl) in the cytosol. Endotoxin Synthesis (lauroyl transferase) (glucosediaminyl), encoded by WP_038014009.1.
- Myristoyl-ACP (n-C14:0ACP) + KDO(2)-lipid IV(A) with laurate (glucosediaminyl) => Acyl carrier protein + KDO(2)-lipid (A) (glucosediaminyl) in the cytosol. Endotoxin Synthesis (myristoyl transferase) (glucosediaminyl), no gene assigned.
- ADP-L-glycero-D-manno-heptose + KDO(2)-lipid (A) (glucosediaminyl) => ADP + H+ + Heptosyl-kdo2-lipidA (glucosediaminyl) in the cytosol. Heptosyltransferase I (LPS core synthesis) (glucosediaminyl), encoded by WP_051243554.1.
- ADP-L-glycero-D-manno-heptose + Heptosyl-kdo2-lipidA (glucosediaminyl) => ADP + H+ + Heptosyl-heptosyl-kdo2-lipidA (glucosediaminyl) in the cytosol. Heptosyltransferase II (LPS core synthesis) (glucosediaminyl), encoded by WP_028792766.1.
- UDPglucose + Heptosyl-heptosyl-kdo2-lipidA (glucosediaminyl) => H+ + UDP + Glucosyl-heptosyl-heptosyl-kdo2-lipidA (glucosediamine) in the cytosol. Glucosyltransferase (LPS core synthesis) (glucosediamine) (glucosyl-(1->4Hep1)-heptosyl-(1->3)-heptosyl-(1->5)-kdo2-lipidA), no gene assigned.
- ADP-L-glycero-D-manno-heptose + Glucosyl-heptosyl-heptosyl-kdo2-lipidA (glucosediamine) => ADP + H+ + Heptosyl-glucosyl-heptosyl-heptosyl-kdo2-lipidA (glucosediamine) in the cytosol. Heptosyltransferase (LPS core synthesis) (glucosediamine) (heptosyl-(1->3Hep2)-glucosyl-(1->4Hep1)-heptosyl-(1->3)-heptosyl-(1->5)-kdo2-lipidA), no gene assigned.
- ATP [cytosol] + H2O [cytosol] + Heptosyl-glucosyl-heptosyl-heptosyl-kdo2-lipidA (glucosediamine) [cytosol] => ADP [cytosol] + H+ [cytosol] + Phosphate [cytosol] + Heptosyl-glucosyl-heptosyl-heptosyl-kdo2-lipidA (glucosediamine) [periplasm]. Geobacter metallireucens modelified lipid A transport via ABC system (periplasm), encoded by WP_028794308.1.
- Undecaprenyl phosphate-4-amino-4-deoxy-L-arabinose + Heptosyl-glucosyl-heptosyl-heptosyl-kdo2-lipidA (glucosediamine) => Undecaprenyl phosphate + 4-Amino-4-deoxy-L-arabinose modified core oligosaccharide lipid A (G. metallireducens, variant 2) in the periplasm. 4-amino-4-deoxy-L-arabinotransferase (LPS lipid A modification, periplasmic face of membrane)), encoded by WP_028793578.1.
- ATP [cytosol] + H2O [cytosol] + 4-Amino-4-deoxy-L-arabinose modified core oligosaccharide lipid A (G. metallireducens, variant 2) [periplasm] => ADP [cytosol] + H+ [cytosol] + Phosphate [cytosol] + 4-Amino-4-deoxy-L-arabinose modified core oligosaccharide lipid A (G. metallireducens, variant 2) [extracellular space]. G. metallireducens core lipid A transport via ABC system (periplasm to extracellular), no gene assigned.
- Undecaprenyl phosphate [periplasm] => Undecaprenyl phosphate [cytosol]. Undecaprenyl phosphate transport (cytoplasm to periplasm), no gene assigned.
- Undecaprenyl phosphate + UDPgalactose => UMP + Undecaprenyl-diphosphate-galactose in the cytosol. Galactosyltransferase LPS O antigen biosynthesis, no gene assigned.
- DTDP-L-rhamnose + Undecaprenyl-diphosphate-galactose => DTDP + H+ + Undecaprenyl-diphosphate-galactose-rhamnose in the cytosol. Rhamnosyl transferase LPS O antigen biosynthesis, no gene assigned.
- GDP-D-mannose + Undecaprenyl-diphosphate-galactose-rhamnose => GDP + H+ + Undecaprenyl-diphosphate-galactose-rhamnose-mannose in the cytosol. Mannosyl transferase LPS O antigen biosynthesis, no gene assigned.
- Undecaprenyl-diphosphate-galactose-rhamnose-mannose + CDP-abequose => CDP + H+ + Undecaprenyl diphosphate galactose-rhamnose-mannose-abequose in the cytosol. Abequosyl transferase LPS O antigen biosynthesis, no gene assigned.
- Undecaprenyl phosphate + Uridine 5''-diphospho-{beta}-4-deoxy-4-formamido-L-arabinose => Undecaprenyl phosphate-4-amino-4-formyl-L-arabinose + UDP in the cytosol. Undecaprenyl phosphate-L-Ara4FN transferase, encoded by WP_084619097.1.
- H2O + Undecaprenyl phosphate-4-amino-4-formyl-L-arabinose => Formate + Undecaprenyl phosphate-4-amino-4-deoxy-L-arabinose in the cytosol. Undecaprenyl phosphate-L-Ara4FN formylase, no gene assigned.
- Undecaprenyl phosphate-4-amino-4-deoxy-L-arabinose [cytosol] => Undecaprenyl phosphate-4-amino-4-deoxy-L-arabinose [periplasm]. Transport (cytoplasm to periplasm), no gene assigned.
- Undecaprenyl phosphate-4-amino-4-deoxy-L-arabinose + Heptosyl-glucosyl-heptosyl-heptosyl-kdo2-lipidA => Undecaprenyl phosphate + 4-Amino-4-deoxy-L-arabinose modified core oligosaccharide lipid A (G. metallireducens, variant 1) in the periplasm. 4-amino-4-deoxy-L-arabinotransferase (LPS lipid A modification, periplasmic face of membrane)), encoded by WP_028793578.1.
- ATP [cytosol] + H2O [cytosol] + 4-Amino-4-deoxy-L-arabinose modified core oligosaccharide lipid A (G. metallireducens, variant 1) [periplasm] => ADP [cytosol] + H+ [cytosol] + Phosphate [cytosol] + 4-Amino-4-deoxy-L-arabinose modified core oligosaccharide lipid A (G. metallireducens, variant 1) [extracellular space]. G. metallireducens core lipid A transport via ABC system (periplasm to extracellular), no gene assigned.
- H2O + UDP-2,3-bis(3-hydroxytetradecanoyl)glucosediamine => 2 H+ + UMP + 2,3-Bis(3-hydroxytetradecanoyl)-beta-D-glucosediamine 1-phosphate in the cytosol. UDP-N-2,N-3-di-(3-hydroxyacyl)glucosediamine pyrophosphatase, encoded by WP_028796221.1.
- H2O + UDP-3-O-(3-hydroxytetradecanoyl)-N-acetylglucosamine => Acetate + UDP-3-O-(3-hydroxytetradecanoyl)-D-glucosamine in the cytosol. UDP-3-O-acetylglucosamine deacetylase (EC 3.5.1.108), encoded by WP_051244868.1.
- (R)-3-Hydroxytetradecanoyl-[acyl-carrier protein] + UDP-3-O-(3-hydroxytetradecanoyl)-D-glucosamine => Acyl carrier protein + H+ + UDP-2,3-bis(3-hydroxytetradecanoyl)glucosamine in the cytosol. UDP-3-O-(3-hydroxymyristoyl)glucosamine acyltransferase (EC 2.3.1.191), encoded by WP_028794590.1.
- 2,3-Bis(3-hydroxytetradecanoyl)-beta-D-glucosaminyl 1-phosphate + UDP-2,3-bis(3-hydroxytetradecanoyl)glucosamine => H+ + Lipid A Disaccharide + UDP in the cytosol. Lipid A disaccaride synthase (EC 2.4.1.182), encoded by WP_028794594.1.
- ATP + Lipid A Disaccharide => ADP + H+ + 2,3,2'3'-Tetrakis(beta-hydroxymyristoyl)-D-glucosaminyl-1,6-beta-D-glucosamine 1,4'-bisphosphate in the cytosol. Tetraacyldisaccharide 4'kinase (EC 2.7.1.130), encoded by WP_028796350.1.
- H2O + UDP-2,3-bis(3-hydroxytetradecanoyl)glucosamine => 2 H+ + 2,3-Bis(3-hydroxytetradecanoyl)-beta-D-glucosaminyl 1-phosphate + UMP in the cytosol. UDP-sugar hydrolase (EC 3.6.1.54), encoded by WP_028796221.1.
- KDO(2)-lipid IV(A) with laurate + Myristoyl-ACP (n-C14:0ACP) => Acyl carrier protein + KDO(2)-lipid (A) in the cytosol. Endotoxin Synthesis (myristoyl transferase) (EC 2.3.1.243), no gene assigned.
- ADP-L-glycero-D-manno-heptose + KDO(2)-lipid (A) => ADP + H+ + Heptosyl-kdo2-lipidA in the cytosol. Heptosyltransferase I (LPS core synthesis) (EC 2.4), encoded by WP_051243554.1.
- ADP-L-glycero-D-manno-heptose + Heptosyl-kdo2-lipidA => ADP + H+ + Heptosyl-heptosyl-kdo2-lipidA in the cytosol. Heptosyltransferase II (LPS core synthesis) (EC 2), encoded by WP_028792766.1.
- Heptosyl-heptosyl-kdo2-lipidA + UDPglucose => H+ + UDP + Glucosyl-heptosyl-heptosyl-kdo2-lipidA in the cytosol. Glucosyltransferase (LPS core synthesis) (glucosyl-(1->4Hep1)-heptosyl-(1->3)-heptosyl-(1->5)-kdo2-lipidA), no gene assigned.
- ADP-L-glycero-D-manno-heptose + Glucosyl-heptosyl-heptosyl-kdo2-lipidA => ADP + H+ + Heptosyl-glucosyl-heptosyl-heptosyl-kdo2-lipidA in the cytosol. Heptosyltransferase (LPS core synthesis) (heptosyl-(1->3Hep2)-glucosyl-(1->4Hep1)-heptosyl-(1->3)-heptosyl-(1->5)-kdo2-lipidA), no gene assigned.
- ATP [cytosol] + H2O [cytosol] + Heptosyl-glucosyl-heptosyl-heptosyl-kdo2-lipidA [cytosol] => ADP [cytosol] + H+ [cytosol] + Phosphate [cytosol] + Heptosyl-glucosyl-heptosyl-heptosyl-kdo2-lipidA [periplasm]. Geobacter metallireucens modelified lipid A transport via ABC system (periplasm), encoded by WP_028794308.1.
- ATP [cytosol] + H2O [cytosol] + KDO(2)-lipid (A) [cytosol] => ADP [cytosol] + H+ [cytosol] + Phosphate [cytosol] + KDO(2)-lipid (A) [periplasm]. Lipid A transport via ABC system (periplasm), encoded by WP_028792661.1 or WP_028794308.1 or WP_051244164.1 or WP_051244886.1.
- KDO(2)-lipid (A) [periplasm] => KDO(2)-lipid (A) [extracellular space]. Lipid A transport via vector (periplasm to extracellular), no gene assigned.
- Sedoheptulose 7-phosphate => D-Glycero-D-manno-heptose 7-phosphate in the cytosol. Sedoheptulose 7-phosphate isomerase (EC 5.3.1.28), encoded by WP_028795919.1 or WP_051244945.1.
- ATP + D-Glycero-D-manno-heptose 7-phosphate => ADP + D-Glycero-D-manno-heptose 1,7-bisphosphate + H+ in the cytosol. D-glycero-D-manno-heptose 7-phosphate kinase, encoded by WP_028795920.1 or WP_051243855.1.
- D-Glycero-D-manno-heptose 1,7-bisphosphate + H2O => D-Glycero-D-manno-heptose 1-phosphate + Phosphate in the cytosol. D-glycero-D-manno-heptose 1,7-bisphosphate phosphatase, encoded by WP_051244930.1 or WP_051245005.1.
- ATP + D-Glycero-D-manno-heptose 1-phosphate + H+ => ADP-D-glycero-D-manno-heptose + Diphosphate in the cytosol. D-glycero-D-manno-hepose 1-phosphate adenyltransferase (EC 2.7.7.70), encoded by WP_028795920.1 or WP_051243855.1.
- ADP-D-glycero-D-manno-heptose => ADP-L-glycero-D-manno-heptose in the cytosol. ADP-D-glycero-D-manno-heptose epimerase (EC 5.1.3.20), encoded by WP_028793706.1.
- NAD+ + UDP-N-acetyl-D-glucosamine <=> H+ + NADH + UDP-2-acetamido-2-deoxy-alpha-D-ribo-hexopyranos-3-ulose in the cytosol. UDP-N-acetylglucosamine 3-dehydrogenase, NAD-dependent, encoded by WP_028792677.1.
- L-Glutamate + UDP-2-acetamido-2-deoxy-alpha-D-ribo-hexopyranos-3-ulose <=> 2-Oxoglutarate + UDP-2-N-acetylglucose-2,3-diamine in the cytosol. UDP-2-acetamido-2-deoxy-alpha-D-ribo-hexopyranos-3-ulose 3-aminotransferase, no gene assigned.
- L-Glutamate + UDP-4-keto-pyranose <=> 2-Oxoglutarate + Uridine 5''-diphospho-{beta}-4-deoxy-4-amino-L-arabinose in the cytosol. UDP-4''-ketopentose:UDP-4-amino-4-deoxy-L-arabinose aminotransferase (EC 2.6.1.87), encoded by WP_028793976.1 or WP_084618693.1.
- 10-Formyltetrahydrofolate + Uridine 5''-diphospho-{beta}-4-deoxy-4-amino-L-arabinose => H+ + 5,6,7,8-Tetrahydrofolate + Uridine 5''-diphospho-{beta}-4-deoxy-4-formamido-L-arabinose in the cytosol. UDP-L-Ara4N formyltransferase (EC 2.1.2.13), encoded by WP_028794945.1.
- NAD+ + UDP-D-glucuronate => CO2 + NADH + UDP-4-keto-pyranose in the cytosol. UDP-glucuronate C-4'' decarboxylase (EC 1.1.1.305), encoded by WP_028794945.1.

Genes: WP_028793706.1, WP_038014009.1, WP_028794308.1, WP_028795920.1, WP_051243855.1, WP_051244930.1, WP_051245005.1, WP_051243554.1, WP_028792766.1, WP_028795776.1, WP_028794861.1, WP_028793578.1, WP_028792661.1, WP_051244164.1, WP_051244886.1, WP_028794594.1, WP_028796351.1, WP_028795919.1, WP_051244945.1, WP_028796350.1, WP_028794590.1, WP_028792677.1, WP_028794592.1, WP_028792615.1, WP_028794945.1, WP_028793976.1, WP_084618693.1, WP_051244868.1, WP_084619097.1, WP_028796221.1

Subsystem: Lipopolysaccharide Biosynthesis / Recycling